Membrane Lipid Metabolism in Pusillimonas noertemannii BS8
Subsystem of EMBL GEMs Pusillimonas noertemannii BS8, a genome-scale metabolic model of Pusillimonas noertemannii BS8. It holds 54 reactions and 33 genes.
The model file names no subsystems; reactions are grouped by the subsystem or pathway that their identifiers have in BiGG, VMH, KEGG or MetaCyc, so a group may be only a fragment of its pathway.

1. Acyl-CoA dehydrogenase (butanoyl-CoA), EC 1.3.99.3
   Butanoyl-CoA + FAD ⇌ Crotonoyl-CoA + FADH2  (cytosol)
   Genes: WP_017523006.1 or WP_017524722.1 or WP_017524795.1 or WP_017525706.1 or WP_083851240.1

2. 3-hydroxyacyl-CoA dehydratase (3-hydroxybutanoyl-CoA), EC 4.2.1.55
   (S)-3-Hydroxybutanoyl-CoA ⇌ Crotonoyl-CoA + H2O  (cytosol)
   Genes: WP_017523623.1 or WP_017524712.1 or WP_017525142.1 or WP_017525212.1 or WP_017525705.1 or WP_083851309.1

3. Acyl-CoA dehydrogenase (hexanoyl-CoA), EC 1.3.99.3
   FAD + Hexanoyl-CoA (n-C6:0CoA) ⇌ FADH2 + Trans-Hex-2-enoyl-CoA  (cytosol)
   Genes: WP_017523006.1 or WP_017524722.1 or WP_017524795.1 or WP_017525706.1 or WP_083851240.1

4. 3-hydroxyacyl-CoA dehydratase (3-hydroxyhexanoyl-CoA), EC 4.2.1.74
   (S)-3-Hydroxyhexanoyl-CoA ⇌ H2O + Trans-Hex-2-enoyl-CoA  (cytosol)
   Genes: WP_017523623.1 or WP_017524694.1 or WP_017524712.1 or WP_017525142.1 or WP_017525212.1 or WP_017525705.1 or WP_083851309.1

5. Acyl-CoA dehydrogenase (octanoyl-CoA), EC 1.3.99.3
   FAD + Octanoyl-CoA (n-C8:0CoA) ⇌ FADH2 + Trans-Oct-2-enoyl-CoA  (cytosol)
   Genes: WP_017523006.1 or WP_017524722.1 or WP_017525706.1 or WP_083851240.1

6. 3-hydroxyacyl-CoA dehydratase (3-hydroxyoctanoyl-CoA), EC 4.2.1.74
   (S)-3-Hydroxyoctanoyl-CoA ⇌ H2O + Trans-Oct-2-enoyl-CoA  (cytosol)
   Genes: WP_017523623.1 or WP_017524694.1 or WP_017524712.1 or WP_017525142.1 or WP_017525212.1 or WP_017525705.1 or WP_083851309.1

7. Acyl-CoA dehydrogenase (dodecanoyl-CoA), EC 1.3.99.3
   Dodecanoyl-CoA (n-C12:0CoA) + FAD → Trans-Dodec-2-enoyl-CoA + FADH2  (cytosol)
   Genes: WP_017523006.1 or WP_017524722.1 or WP_017525706.1 or WP_083851240.1

8. 3-hydroxyacyl-CoA dehydratase (3-hydroxydodecanoyl-CoA), EC 4.2.1.74
   (S)-3-Hydroxydodecanoyl-CoA ⇌ Trans-Dodec-2-enoyl-CoA + H2O  (cytosol)
   Genes: WP_017523623.1 or WP_017524712.1 or WP_017525142.1 or WP_017525212.1 or WP_017525705.1 or WP_083851309.1

9. Acyl-CoA dehydrogenase (tetradecanoyl-CoA), EC 1.3.99.3
   FAD + Tetradecanoyl-CoA (n-C14:0CoA) ⇌ FADH2 + Trans-Tetradec-2-enoyl-CoA  (cytosol)
   Genes: WP_017523006.1 or WP_017524722.1 or WP_017525706.1 or WP_083851240.1

10. 3-cis-2-trans-enoyl-CoA isomerase, EC 5.3.3.8
   Tetradecenoyl-CoA (n-C14:1CoA) ⇌ Trans-Tetradec-2-enoyl-CoA  (cytosol)
   Genes: WP_017524712.1 or WP_017525031.1 or WP_017525142.1 or WP_017525705.1 or WP_083851309.1

11. 3-hydroxyacyl-CoA dehydratase (3-hydroxytetradecanoyl-CoA), EC 4.2.1.74
   (S)-3-Hydroxytetradecanoyl-CoA ⇌ H2O + Trans-Tetradec-2-enoyl-CoA  (cytosol)
   Genes: WP_017523623.1 or WP_017524694.1 or WP_017524712.1 or WP_017525142.1 or WP_017525212.1 or WP_017525705.1 or WP_083851309.1

12. Acyl-CoA dehydrogenase (octadecanoyl-CoA)
   FAD + Stearoyl-CoA (n-C18:0CoA) ⇌ FADH2 + Trans-Octadec-2-enoyl-CoA  (cytosol)
   Genes: WP_017523006.1 or WP_017524722.1 or WP_017525706.1 or WP_083851240.1

13. 3-cis-2-trans-enoyl-CoA isomerase, EC 5.3.3.8
   Octadecenoyl-CoA (n-C18:1CoA) ⇌ Trans-Octadec-2-enoyl-CoA  (cytosol)
   Genes: WP_017524712.1 or WP_017525031.1 or WP_017525142.1 or WP_017525705.1 or WP_083851309.1

14. 3-hydroxyacyl-CoA dehydratase (3-hydroxyoctadecanoyl-CoA), EC 4.2.1.134
   (S)-3-Hydroxyoctadecanoyl-CoA ⇌ H2O + Trans-Octadec-2-enoyl-CoA  (cytosol)
   Genes: WP_017524712.1 or WP_017525142.1 or WP_017525212.1 or WP_017525705.1 or WP_083851309.1

15. 3-cis-2-trans-enoyl-CoA isomerase, EC 5.3.3.8
   Hexadecenoyl-CoA (n-C16:1CoA) ⇌ Trans-Hexadec-2-enoyl-CoA  (cytosol)
   Genes: WP_017524712.1 or WP_017525031.1 or WP_017525142.1 or WP_017525705.1 or WP_083851309.1

16. Acyl-CoA dehydrogenase (hexadecanoyl-CoA), EC 1.3.99.3
   FAD + Palmitoyl-CoA (n-C16:0CoA) ⇌ FADH2 + Trans-Hexadec-2-enoyl-CoA  (cytosol)
   Genes: WP_017523006.1 or WP_017524722.1 or WP_017525706.1 or WP_083851240.1

17. 3-hydroxyacyl-CoA dehydratase (3-hydroxyhexadecanoyl-CoA), EC 4.2.1.74
   (S)-3-Hydroxyhexadecanoyl-CoA ⇌ H2O + Trans-Hexadec-2-enoyl-CoA  (cytosol)
   Genes: WP_017523623.1 or WP_017524694.1 or WP_017524712.1 or WP_017525142.1 or WP_017525212.1 or WP_017525705.1 or WP_083851309.1

18. Acetyl-CoA C-acetyltransferase, EC 2.3.1.9
   2 Acetyl-CoA ⇌ Acetoacetyl-CoA + CoA  (cytosol)
   Genes: WP_017523815.1 or WP_017524844.1 or WP_083851228.1 or WP_083851311.1

19. 3-hydroxyacyl-CoA dehydrogenase (acetoacetyl-CoA), EC 1.1.1.35
   Acetoacetyl-CoA + H+ + NADH ⇌ (S)-3-Hydroxybutanoyl-CoA + NAD+  (cytosol)
   Genes: WP_017523787.1 or WP_017524147.1 or WP_017525212.1

20. 3-hydroxyacyl-CoA dehydrogenase (acetoacetyl-CoA), EC 1.1.1.35
   (S)-3-Hydroxybutanoyl-CoA + NAD+ → Acetoacetyl-CoA + H+ + NADH  (cytosol)
   Genes: WP_017523687.1 or WP_017525031.1 or WP_017525212.1 or WP_083851309.1

21. 3-ketoacyl-CoA thiolase, EC 2.3.1.9
   Acetoacetyl-CoA + CoA → 2 Acetyl-CoA  (cytosol)
   Genes: WP_017524323.1

22. Acetyl-CoA C-acyltransferase (butanoyl-CoA) (r), EC 2.3.1.9
   Acetyl-CoA + Butanoyl-CoA ⇌ 3-Oxohexanoyl-CoA + CoA  (cytosol)
   Genes: WP_017523815.1 or WP_017524844.1

23. 3-hydroxyacyl-CoA dehydrogenase (3-oxohexanoyl-CoA), EC 1.1.1.35
   3-Oxohexanoyl-CoA + H+ + NADH ⇌ (S)-3-Hydroxyhexanoyl-CoA + NAD+  (cytosol)
   Genes: WP_017523787.1 or WP_017524147.1 or WP_017525212.1 or WP_040548632.1

24. 3-hydroxyacyl-CoA dehydrogenase (3-oxohexanoyl-CoA), EC 1.1.1.35
   (S)-3-Hydroxyhexanoyl-CoA + NAD+ → 3-Oxohexanoyl-CoA + H+ + NADH  (cytosol)
   Genes: WP_017523687.1 or WP_017525031.1 or WP_017525212.1

25. Acetyl-CoA C-acyltransferase (hexanoyl-CoA) (r), EC 2.3.1.9
   Acetyl-CoA + Hexanoyl-CoA (n-C6:0CoA) ⇌ 3-Oxooctanoyl-CoA + CoA  (cytosol)
   Genes: WP_017523815.1 or WP_017524844.1

26. 3-hydroxyacyl-CoA dehydrogenase (3-oxooctanoyl-CoA), EC 1.1.1.35
   3-Oxooctanoyl-CoA + H+ + NADH ⇌ (S)-3-Hydroxyoctanoyl-CoA + NAD+  (cytosol)
   Genes: WP_017523787.1 or WP_017524147.1 or WP_017525212.1 or WP_040548632.1

27. 3-hydroxyacyl-CoA dehydrogenase (3-oxooctanoyl-CoA), EC 1.1.1.35
   (S)-3-Hydroxyoctanoyl-CoA + NAD+ → 3-Oxooctanoyl-CoA + H+ + NADH  (cytosol)
   Genes: WP_017523687.1 or WP_017525031.1 or WP_017525212.1

28. Acetyl-CoA C-acyltransferase (octanoyl-CoA) (r), EC 2.3.1.9
   Acetyl-CoA + Octanoyl-CoA (n-C8:0CoA) ⇌ 3-Oxodecanoyl-CoA + CoA  (cytosol)
   Genes: WP_017523815.1 or WP_017524844.1

29. 3-hydroxyacyl-CoA dehydrogenase (3-oxodecanoyl-CoA), EC 1.1.1.35
   3-Oxodecanoyl-CoA + H+ + NADH ⇌ (S)-3-Hydroxydecanoyl-CoA + NAD+  (cytosol)
   Genes: WP_017523787.1 or WP_017524147.1 or WP_017525212.1 or WP_040548632.1

30. 3-hydroxyacyl-CoA dehydratase (3-hydroxydecanoyl-CoA), EC 4.2.1.74
   (S)-3-Hydroxydecanoyl-CoA ⇌ Trans-Dec-2-enoyl-CoA + H2O  (cytosol)
   Genes: WP_017523623.1 or WP_017524694.1 or WP_017524712.1 or WP_017525142.1 or WP_017525212.1 or WP_017525705.1 or WP_083851309.1

31. Acyl-CoA dehydrogenase (decanoyl-CoA), EC 1.3.99.3
   Decanoyl-CoA (n-C10:0CoA) + FAD ⇌ Trans-Dec-2-enoyl-CoA + FADH2  (cytosol)
   Genes: WP_017523006.1 or WP_017524722.1 or WP_017525706.1 or WP_083851240.1

32. 3-hydroxyacyl-CoA dehydrogenase (3-oxodecanoyl-CoA), EC 1.1.1.35
   (S)-3-Hydroxydecanoyl-CoA + NAD+ → 3-Oxodecanoyl-CoA + H+ + NADH  (cytosol)
   Genes: WP_017523687.1 or WP_017525031.1 or WP_017525212.1

33. Acetyl-CoA C-acyltransferase (dodecanoyl-CoA) (r), EC 2.3.1.9
   Acetyl-CoA + Dodecanoyl-CoA (n-C12:0CoA) ⇌ 3-Oxotetradecanoyl-CoA + CoA  (cytosol)
   Genes: WP_017523815.1 or WP_017524844.1

34. 3-hydroxyacyl-CoA dehydrogenase (3-oxotetradecanoyl-CoA), EC 1.1.1.35
   3-Oxotetradecanoyl-CoA + H+ + NADH ⇌ (S)-3-Hydroxytetradecanoyl-CoA + NAD+  (cytosol)
   Genes: WP_017523787.1 or WP_017524147.1 or WP_017525212.1 or WP_040548632.1

35. 3-hydroxyacyl-CoA dehydrogenase (3-oxotetradecanoyl-CoA), EC 1.1.1.35
   (S)-3-Hydroxytetradecanoyl-CoA + NAD+ → 3-Oxotetradecanoyl-CoA + H+ + NADH  (cytosol)
   Genes: WP_017523687.1 or WP_017525031.1 or WP_017525212.1

36. Acetyl-CoA C-acyltransferase (tetradecanoyl-CoA) (r), EC 2.3.1.9
   Acetyl-CoA + Tetradecanoyl-CoA (n-C14:0CoA) ⇌ 3-Oxohexadecanoyl-CoA + CoA  (cytosol)
   Genes: WP_017523815.1 or WP_017524844.1

37. 3-hydroxyacyl-CoA dehydrogenase (3-oxohexadecanoyl-CoA), EC 1.1.1.35
   3-Oxohexadecanoyl-CoA + H+ + NADH ⇌ (S)-3-Hydroxyhexadecanoyl-CoA + NAD+  (cytosol)
   Genes: WP_017523787.1 or WP_017524147.1 or WP_017525212.1 or WP_040548632.1

38. 3-hydroxyacyl-CoA dehydrogenase (3-oxohexadecanoyl-CoA), EC 1.1.1.35
   (S)-3-Hydroxyhexadecanoyl-CoA + NAD+ → 3-Oxohexadecanoyl-CoA + H+ + NADH  (cytosol)
   Genes: WP_017523687.1 or WP_017525031.1 or WP_017525212.1

39. Acetyl-CoA acyltransferase (hexadecanoyl-CoA), (r)
   3-Oxooctadecanoyl-CoA + CoA ⇌ Acetyl-CoA + Palmitoyl-CoA (n-C16:0CoA)  (cytosol)
   Genes: WP_017524844.1

40. Acetyl-CoA carboxylase, EC 6.4.1.2
   Acetyl-CoA + ATP + Bicarbonate → ADP + H+ + Malonyl-CoA + Phosphate  (cytosol)
   Genes: WP_017522782.1 and WP_017524541.1 and WP_017525726.1 and WP_017525727.1

41. Malonyl-CoA-ACP transacylase, EC 2.3.1.86
   Acyl carrier protein + Malonyl-CoA ⇌ CoA + Malonyl-[acyl-carrier protein]  (cytosol)
   Genes: WP_026067956.1 or (WP_017524526.1 and WP_026067956.1)

42. Fatty acid biosynthesis (n-C12:0)
   Acetoacetyl-ACP + 14 H+ + 4 Malonyl-[acyl-carrier protein] + 10 NADPH → 4 Acyl carrier protein + 4 CO2 + Dodecanoyl-ACP (n-C12:0ACP) + 5 H2O + 10 NADP+  (cytosol)
   Genes: WP_017523426.1 and WP_017524527.1 and WP_017524785.1 and WP_026067955.1

43. Acetyl-CoA ACP transacylase, EC 2.3.1.86
   Acyl carrier protein + Acetyl-CoA ⇌ Acetyl-ACP + CoA  (cytosol)
   Genes: WP_017524529.1 or WP_026067955.1 or (WP_017524526.1 and WP_017524529.1)

44. Beta-ketoacyl-ACP synthase, EC 2.3.1.86
   Acetyl-ACP + H+ + Malonyl-[acyl-carrier protein] → Acyl carrier protein + Acetoacetyl-ACP + CO2  (cytosol)
   Genes: WP_017524529.1 or WP_026067955.1

45. Fatty acid biosynthesis (n-C14:0)
   Acetoacetyl-ACP + 17 H+ + 5 Malonyl-[acyl-carrier protein] + 12 NADPH → 5 Acyl carrier protein + 5 CO2 + 6 H2O + Myristoyl-ACP (n-C14:0ACP) + 12 NADP+  (cytosol)
   Genes: WP_017523426.1 and WP_017524527.1 and WP_017524785.1 and WP_026067955.1

46. Fatty acid biosynthesis (n-C16:0)
   Acetoacetyl-ACP + 20 H+ + 6 Malonyl-[acyl-carrier protein] + 14 NADPH → 6 Acyl carrier protein + 6 CO2 + 7 H2O + 14 NADP+ + Palmitoyl-ACP (n-C16:0ACP)  (cytosol)
   Genes: WP_017523426.1 and WP_017524527.1 and WP_017524785.1 and WP_026067955.1

47. 3-hydroxy-myristoyl-ACP synthesis
   Dodecanoyl-ACP (n-C12:0ACP) + 2 H+ + Malonyl-[acyl-carrier protein] + NADPH → (R)-3-Hydroxytetradecanoyl-[acyl-carrier protein] + Acyl carrier protein + CO2 + NADP+  (cytosol)
   Genes: WP_017524527.1 and WP_026067955.1

48. Beta-ketoacyl-ACP synthase (2), EC 2.3.1.180
   Acetyl-CoA + H+ + Malonyl-[acyl-carrier protein] → Acetoacetyl-ACP + CO2 + CoA  (cytosol)
   Genes: WP_017524529.1 or WP_026067955.1

49. Malonyl-ACP decarboxylase, EC 4.1.1.87
   H+ + Malonyl-[acyl-carrier protein] → Acetyl-ACP + CO2  (cytosol)
   Genes: WP_017524529.1 or WP_026067955.1

50. Acetyl-CoA C-acyltransferase (decanoyl-CoA) (r), EC 2.3.1.9
   3-Oxododecanoyl-CoA + CoA → Acetyl-CoA + Decanoyl-CoA (n-C10:0CoA)  (cytosol)
   Genes: WP_017523815.1 or WP_017524844.1

51. 3-hydroxyacyl-CoA dehydrogenase (3-oxododecanoyl-CoA), EC 1.1.1.35
   3-Oxododecanoyl-CoA + H+ + NADH ⇌ (S)-3-Hydroxydodecanoyl-CoA + NAD+  (cytosol)
   Genes: WP_017523787.1 or WP_017524147.1 or WP_017525212.1 or WP_040548632.1

52. 3-hydroxyacyl-CoA dehydrogenase (3-oxododecanoyl-CoA), EC 1.1.1.35
   (S)-3-Hydroxydodecanoyl-CoA + NAD+ → 3-Oxododecanoyl-CoA + H+ + NADH  (cytosol)
   Genes: WP_017523687.1 or WP_017525031.1 or WP_017525212.1

53. 3-hydroxyacyl-CoA dehydrogenase (3-oxooctadecanoyl-CoA), peroxisomal, EC 1.1.1.35
   3-Oxooctadecanoyl-CoA + H+ + NADH ⇌ (S)-3-Hydroxyoctadecanoyl-CoA + NAD+  (cytosol)
   Genes: WP_017523787.1 or WP_017524147.1 or WP_017525212.1

54. 3-hydroxyacyl-CoA dehydrogenase (3-oxooctadecanoyl-CoA), EC 1.1.1.35
   (S)-3-Hydroxyoctadecanoyl-CoA + NAD+ → 3-Oxooctadecanoyl-CoA + H+ + NADH  (cytosol)
   Genes: WP_017525031.1 or WP_017525212.1